Organism: Solanum tuberosum
Source: PlantRegMap
Method: promoter scan with the factor's binding motif, no further support

Genes with the motif in their promoter (207):
MBP10 NR3 PGSC0003DMG400000331 PGSC0003DMG400000335 PGSC0003DMG400000820 PGSC0003DMG400001332 PGSC0003DMG400001715 PGSC0003DMG400002117 PGSC0003DMG400002547 PGSC0003DMG400002748 PGSC0003DMG400003035 PGSC0003DMG400003569 PGSC0003DMG400003577 PGSC0003DMG400003631 PGSC0003DMG400004272 PGSC0003DMG400004376 PGSC0003DMG400004975 PGSC0003DMG400005767 PGSC0003DMG400005846 PGSC0003DMG400005934 PGSC0003DMG400006149 PGSC0003DMG400006643 PGSC0003DMG400006990 PGSC0003DMG400007026 PGSC0003DMG400007275
PGSC0003DMG400008017 PGSC0003DMG400008155 PGSC0003DMG400008453 PGSC0003DMG400008545 PGSC0003DMG400009892 PGSC0003DMG400010002 PGSC0003DMG400010178 PGSC0003DMG400010836 PGSC0003DMG400011638 PGSC0003DMG400012024 PGSC0003DMG400012497 PGSC0003DMG400013110 PGSC0003DMG400013156 PGSC0003DMG400013899 PGSC0003DMG400013977 PGSC0003DMG400014007 PGSC0003DMG400014061 PGSC0003DMG400014193 PGSC0003DMG400014307 PGSC0003DMG400014538 PGSC0003DMG400014888 PGSC0003DMG400015413 PGSC0003DMG400015770 PGSC0003DMG400015911 PGSC0003DMG400016532
PGSC0003DMG400016634 PGSC0003DMG400016785 PGSC0003DMG400016834 PGSC0003DMG400016952 PGSC0003DMG400017411 PGSC0003DMG400017455 PGSC0003DMG400017506 PGSC0003DMG400017651 PGSC0003DMG400017935 PGSC0003DMG400018092 PGSC0003DMG400018129 PGSC0003DMG400018350 PGSC0003DMG400018738 PGSC0003DMG400019405 PGSC0003DMG400019412 PGSC0003DMG400020167 PGSC0003DMG400020641 PGSC0003DMG400020968 PGSC0003DMG400021387 PGSC0003DMG400021842 PGSC0003DMG400021990 PGSC0003DMG400022099 PGSC0003DMG400022298 PGSC0003DMG400022380 PGSC0003DMG400022465
PGSC0003DMG400022731 PGSC0003DMG400022988 PGSC0003DMG400023437 PGSC0003DMG400023729 PGSC0003DMG400023748 PGSC0003DMG400023869 PGSC0003DMG400024750 PGSC0003DMG400025262 PGSC0003DMG400025889 PGSC0003DMG400026701 PGSC0003DMG400027143 PGSC0003DMG400027219 PGSC0003DMG400027601 PGSC0003DMG400028063 PGSC0003DMG400028288 PGSC0003DMG400028364 PGSC0003DMG400028479 PGSC0003DMG400028533 PGSC0003DMG400028642 PGSC0003DMG400028681 PGSC0003DMG400028951 PGSC0003DMG400029094 PGSC0003DMG400029149 PGSC0003DMG400029176 PGSC0003DMG400029384
PGSC0003DMG400029555 PGSC0003DMG400029556 PGSC0003DMG400029649 PGSC0003DMG400029777 PGSC0003DMG400030439 PGSC0003DMG400030902 PGSC0003DMG400030939 PGSC0003DMG400031071 PGSC0003DMG400031468 PGSC0003DMG400032191 PGSC0003DMG400032521 PGSC0003DMG400032542 PGSC0003DMG400033086 PGSC0003DMG400034331 PGSC0003DMG400034350 PGSC0003DMG400034396 PGSC0003DMG400034490 PGSC0003DMG400034613 PGSC0003DMG400034652 PGSC0003DMG400034849 PGSC0003DMG400034920 PGSC0003DMG400035112 PGSC0003DMG400035504 PGSC0003DMG400035733 PGSC0003DMG400036245
PGSC0003DMG400036266 PGSC0003DMG400036287 PGSC0003DMG400036319 PGSC0003DMG400036692 PGSC0003DMG400037270 PGSC0003DMG400037408 PGSC0003DMG400037577 PGSC0003DMG400037579 PGSC0003DMG400037754 PGSC0003DMG400037808 PGSC0003DMG400038062 PGSC0003DMG400038085 PGSC0003DMG400038211 PGSC0003DMG400038631 PGSC0003DMG400038990 PGSC0003DMG400039446 PGSC0003DMG400039466 PGSC0003DMG400039546 PGSC0003DMG400039759 PGSC0003DMG400039909 PGSC0003DMG400040240 PGSC0003DMG400040785 PGSC0003DMG400040883 PGSC0003DMG400041122 PGSC0003DMG400041340
PGSC0003DMG400041542 PGSC0003DMG400041687 PGSC0003DMG400041836 PGSC0003DMG400042264 PGSC0003DMG400042269 PGSC0003DMG400042409 PGSC0003DMG400043040 PGSC0003DMG400043285 PGSC0003DMG400043362 PGSC0003DMG400043460 PGSC0003DMG400044250 PGSC0003DMG400044705 PGSC0003DMG400044756 PGSC0003DMG400044784 PGSC0003DMG400044845 PGSC0003DMG400044924 PGSC0003DMG400044964 PGSC0003DMG400045504 PGSC0003DMG400045506 PGSC0003DMG400045611 PGSC0003DMG400045822 PGSC0003DMG400045867 PGSC0003DMG400046083 PGSC0003DMG400046141 PGSC0003DMG400046159
PGSC0003DMG400046226 PGSC0003DMG400046271 PGSC0003DMG400046284 PGSC0003DMG400046326 PGSC0003DMG400046358 PGSC0003DMG400046640 PGSC0003DMG400046892 PGSC0003DMG400046947 PGSC0003DMG400047209 PGSC0003DMG400047246 PGSC0003DMG401009896 PGSC0003DMG401011155 PGSC0003DMG401011556 PGSC0003DMG401013303 PGSC0003DMG401023109 PGSC0003DMG401024163 PGSC0003DMG401026234 PGSC0003DMG401029578 PGSC0003DMG401031196 PGSC0003DMG402000674 PGSC0003DMG402002640 PGSC0003DMG402004125 PGSC0003DMG402006561 PGSC0003DMG402016414 PGSC0003DMG402018896
PGSC0003DMG402019252 PGSC0003DMG402022175 PGSC0003DMG402022708 PGSC0003DMG402023866 PGSC0003DMG402029995 PGSC0003DMG403024074 PGSC0003DMG403028564

Regulon: PGSC0003DMG400011430 targets
